# Various types of N-glycan biosynthesis - Argopecten irradians (bay scallop)
KEGG pathway airr00513
Organism: Argopecten irradians (bay scallop) (Eukaryotes > Animals > other Protostomes > Mollusks)
Genes are placed on KEGG's reference pathway by orthology. The organism may not use every step.
Class: Metabolism > Glycan biosynthesis and metabolism

[Reactions]
* (Glc)3 (GlcNAc)2 (Man)9 (PP-Dol)1 + Protein asparagine => Dolichyl diphosphate + (Glc)3 (GlcNAc)2 (Man)9 (Asn)1. Protein asparagine + G00008 <=> Dolichyl diphosphate + G00009 (R05976, EC 2.4.99.18). Catalysed by dolichyl-diphosphooligosaccharide---protein glycosyltransferase: 138309431, 138320628; dolichyl-diphosphooligosaccharide---protein glycosyltransferase subunit 1 (ribophorin I): 138336083; dolichyl-diphosphooligosaccharide---protein glycosyltransferase subunit 2 (ribophorin II): 138309499; dolichyl-diphosphooligosaccharide---protein glycosyltransferase subunit DDOST/WBP1: 138320119; dolichyl-diphosphooligosaccharide---protein glycosyltransferase subunit MAGT1/TUSC3: 138328014; oligosaccharyltransferase complex subunit OSTC: 138321582; dolichyl-diphosphooligosaccharide--protein glycosyltransferase subunit KCP2: 138332974.
* (GlcNAc)2 (Man)9 (Asn)1 => (GlcNAc)2 (Man)8 (Asn)1. H2O + G00011 <=> D-Mannose + G10694 (R06722, EC 3.2.1.209). Catalysed by endoplasmic reticulum Man9GlcNAc2 1,2-alpha-mannosidase: 138320845.
* (GlcNAc)2 (Man)8 (Asn)1 => (GlcNAc)2 (Man)5 (Asn)1. G10694 + 3 H2O <=> G00012 + 3 D-Mannose (R12479, EC 3.2.1.113). Catalysed by mannosyl-oligosaccharide alpha-1,2-mannosidase: 138330441.
* (GlcNAc)2 (Man)5 (Asn)1 => (GlcNAc)3 (Man)5 (Asn)1. UDP-N-acetyl-D-glucosamine + G00012 <=> UDP + G00013 (R05983, EC 2.4.1.101). Catalysed by alpha-1,3-mannosyl-glycoprotein beta-1,2-N-acetylglucosaminyltransferase: 138306688, 138306760.
* (GlcNAc)3 (Man)5 (Asn)1 => (GlcNAc)3 (Man)3 (Asn)1. G00013 + 2 H2O <=> G00014 + 2 alpha-D-Mannose (R05984, EC 3.2.1.114). Catalysed by alpha-mannosidase II: 138306694, 138318617, 138318651, 138319084, 138324008.
* (GlcNAc)3 (Man)3 (Asn)1 => (GlcNAc)4 (Man)3 (Asn)1. UDP-N-acetyl-D-glucosamine + G00014 <=> UDP + G00015 (R05985, EC 2.4.1.143). Catalysed by alpha-1,6-mannosyl-glycoprotein beta-1,2-N-acetylglucosaminyltransferase: 138334365.
* (GlcNAc)4 (Man)3 (Asn)1 => Core fucose. GDP-L-fucose + G00015 <=> GDP + Core fucose (R05988, EC 2.4.1.68). Catalysed by glycoprotein 6-alpha-L-fucosyltransferase: 138318095.
* Core fucose => (Gal)2 (GlcNAc)4 (LFuc)1 (Man)3 (Asn)1. 2 UDP-D-galactose + Core fucose <=> 2 UDP + G00017 (R05989, EC 2.4.1.38). Catalysed by beta-1,4-galactosyltransferase 1: 138318369, 138318409; beta-1,4-galactosyltransferase 3: 138314952, 138336459.
* (GlcNAc)4 (Man)3 (Asn)1 => (GlcNAc)4 (Man)3 (Xyl)1 (Asn)1. UDP-D-xylose + G00015 <=> UDP + G00179 (R06016, EC 2.4.2.38). Catalysed by glycoprotein 2-beta-D-xylosyltransferase: 138315510.
* (GlcNAc)4 (Man)3 (Xyl)1 (Asn)1 => (GlcNAc)4 (LFuc)1 (Man)3 (Xyl)1 (Asn)1. GDP-L-fucose + G00179 <=> GDP + G13056 (R09318, EC 2.4.1.214). Catalysed by glycoprotein 3-alpha-L-fucosyltransferase: 138305440, 138306879, 138308994, 138309831, 138325324, 138325326, 138325444, 138329047.
* (GlcNAc)3 (Man)3 (Asn)1 => (GlcNAc)3 (LFuc)1 (Man)3 (Asn)1. GDP-L-fucose + G00014 <=> GDP + G10770 (R09319, EC 2.4.1.68). Catalysed by glycoprotein 6-alpha-L-fucosyltransferase: 138318095.
* (Gal)1 (GlcNAc)3 (LFuc)1 (Man)3 (Asn)1 => (Gal)1 (GlcNAc)2 (LFuc)1 (Man)3 (Asn)1. G13057 + H2O <=> N-Acetyl-D-glucosamine + G13058 (R09323, EC 3.2.1.52). Catalysed by hexosaminidase: 138325715, 138334990.
* (Gal)1 (GlcNAc)2 (LFuc)1 (Man)3 (Asn)1 => (Gal)1 (GlcNAc)2 (LFuc)2 (Man)3 (Asn)1. GDP-L-fucose + G13058 <=> GDP + G13059 (R09324, EC 2.4.1.-). Catalysed by alpha-1,3-fucosyltransferase: 138304883, 138304905, 138308427, 138308668, 138309058, 138309113, 138309241, 138309452, 138309453, 138309454, 138309518, 138310397, 138310976, 138312265, 138312267, 138313333, 138314730, 138315925, 138316942, 138316943, 138319490, 138319515, 138319844, 138319914, 138319949, 138320930, 138322261, 138322309, 138322808, 138323552, 138324428, 138324578, 138325992, 138326762, 138328742, 138332762, 138332821, 138334591, 138334707, 138334731, 138334754, 138335141, 138335718, 138335820, 138335978.
* (GlcNAc)3 (LFuc)1 (Man)3 (Asn)1 => (GlcNAc)3 (LFuc)2 (Man)3. GDP-L-fucose + G10770 <=> GDP + G05477 (R11318, EC 2.4.1.214). Catalysed by glycoprotein 3-alpha-L-fucosyltransferase: 138305440, 138306879, 138308994, 138309831, 138325324, 138325326, 138325444, 138329047.
* UDP-N-acetyl-D-glucosamine + N-Acetyl-D-glucosaminyldiphosphodolichol <=> UDP + N,N'-Chitobiosyldiphosphodolichol (R05970, EC 2.4.1.141). Catalysed by beta-1,4-N-acetylglucosaminyltransferase: 138307869; beta-1,4-N-acetylglucosaminyltransferase: 138324695.
* GDP-D-mannose + N,N'-Chitobiosyldiphosphodolichol <=> GDP + G00003 (R05972, EC 2.4.1.142). Catalysed by beta-1,4-mannosyltransferase: 138323686.
* GDP-D-mannose + G00003 <=> GDP + G00004 (R05973, EC 2.4.1.132). Catalysed by alpha-1,3/alpha-1,6-mannosyltransferase: 138324690.
* UDP-N-acetyl-D-glucosamine + G00015 <=> UDP + G00020 (R05987, EC 2.4.1.145). Catalysed by alpha-1,3-mannosylglycoprotein beta-1,4-N-acetylglucosaminyltransferase A/B: 138326786.
* G00005 + GDP-D-mannose <=> G10526 + GDP (R06127, EC 2.4.1.131). Catalysed by alpha-1,2-mannosyltransferase: 138312728, 138327614.
* G10526 + GDP-D-mannose <=> G00006 + GDP (R06128, EC 2.4.1.131). Catalysed by alpha-1,2-mannosyltransferase: 138312728, 138327614.
* GDP-D-mannose + G00004 <=> GDP + G00005 (R06238, EC 2.4.1.257). Catalysed by alpha-1,3/alpha-1,6-mannosyltransferase: 138324690.
* Dolichyl phosphate D-mannose + G00006 <=> Dolichyl phosphate + G10595 (R06258, EC 2.4.1.258). Catalysed by alpha-1,3-mannosyltransferase: 138314544.
* Dolichyl phosphate D-mannose + G10596 <=> Dolichyl phosphate + G10597 (R06260, EC 2.4.1.260). Catalysed by alpha-1,6-mannosyltransferase: 138336956.
* Dolichyl phosphate D-mannose + G10597 <=> Dolichyl phosphate + G00007 (R06261, EC 2.4.1.261). Catalysed by alpha-1,2-mannosyltransferase: 138308216.

[Interactions and regulation (reference wiring, genes placed by orthology)]
* 138320845 [MAN1B] is linked to 138330441 [MAN1A_C] (relation type not given).
* 138330441 [MAN1A_C] is linked to 138306688 [MGAT1]/138306760 [MGAT1] (relation type not given).
* 138306688 [MGAT1]/138306760 [MGAT1] is linked to 138306694 [MAN2] group (138306694 [MAN2], 138318617 [MAN2], 138318651 [MAN2], 138319084 [MAN2], 138324008 [MAN2]) (relation type not given).
* 138306694 [MAN2] group is linked to 138334365 [MGAT2] (relation type not given).
* 138334365 [MGAT2] is linked to 138315510 [XYLT] (relation type not given).
* 138315510 [XYLT] is linked to 138305440 [glycoprotein 3-alpha-L-fucosyltransferase] group (138305440 [glycoprotein 3-alpha-L-fucosyltransferase], 138306879 [glycoprotein 3-alpha-L-fucosyltransferase], 138308994 [glycoprotein 3-alpha-L-fucosyltransferase], 138309831 [glycoprotein 3-alpha-L-fucosyltransferase], 138325324 [glycoprotein 3-alpha-L-fucosyltransferase], 138325326 [glycoprotein 3-alpha-L-fucosyltransferase], 138325444 [glycoprotein 3-alpha-L-fucosyltransferase], 138329047 [glycoprotein 3-alpha-L-fucosyltransferase]) (relation type not given).
* 138305440 [glycoprotein 3-alpha-L-fucosyltransferase] group is linked to 138305828 [HEXA_B] group (138305828 [HEXA_B], 138311666 [HEXA_B], 138315351 [HEXA_B], 138315604 [HEXA_B], 138315606 [HEXA_B], 138315929 [HEXA_B], 138329665 [HEXA_B], 138333884 [HEXA_B], 138334322 [HEXA_B]) (relation type not given).

[Other genes on the map]
* 138305828: beta-hexosaminidase-like [K12373; EC 3.2.1.52]
* 138311666: beta-hexosaminidase subunit beta-like [K12373; EC 3.2.1.52]
* 138315351: uncharacterized protein [K12373; EC 3.2.1.52]
* 138315604: beta-hexosaminidase subunit alpha-like [K12373; EC 3.2.1.52]
* 138315606: beta-hexosaminidase subunit beta-like [K12373; EC 3.2.1.52]
* 138315929: beta-hexosaminidase subunit beta-like [K12373; EC 3.2.1.52]
* 138329665: beta-hexosaminidase subunit beta-like [K12373; EC 3.2.1.52]
* 138333884: beta-hexosaminidase subunit alpha-like isoform X1 [K12373; EC 3.2.1.52]
* 138334322: beta-hexosaminidase subunit beta-like isoform X1 [K12373; EC 3.2.1.52]
* 138317340: alpha-1,3-mannosyl-glycoprotein 4-beta-N-acetylglucosaminyltransferase C-like [K13748; EC 2.4.1.201, 2.4.1.145]
* 138327530: alpha-1,3-mannosyl-glycoprotein 4-beta-N-acetylglucosaminyltransferase C-like isoform X1 [K13748; EC 2.4.1.201, 2.4.1.145]
* 138328972: alpha-1,3-mannosyl-glycoprotein 4-beta-N-acetylglucosaminyltransferase C-like [K13748; EC 2.4.1.201, 2.4.1.145]
* 138329063: alpha-1,6-mannosyl-glycoprotein 4-beta-N-acetylglucosaminyltransferase-like [K13748; EC 2.4.1.201, 2.4.1.145]
* 138329176: alpha-1,6-mannosyl-glycoprotein 4-beta-N-acetylglucosaminyltransferase-like isoform X1 [K13748; EC 2.4.1.201, 2.4.1.145]
* 138329236: alpha-1,3-mannosyl-glycoprotein 4-beta-N-acetylglucosaminyltransferase C-like [K13748; EC 2.4.1.201, 2.4.1.145]
* 138329501: uncharacterized protein [K13748; EC 2.4.1.201, 2.4.1.145]
* 138329666: alpha-1,3-mannosyl-glycoprotein 4-beta-N-acetylglucosaminyltransferase C-like isoform X1 [K13748; EC 2.4.1.201, 2.4.1.145]
* 138314308: carbohydrate sulfotransferase 8-like isoform X1 [K09673; EC 2.8.2.-]
